Gut microbiome atlas model msp_1487: Pyruvate metabolism
Organism: unclassified Clostridiales 2 (metagenomic species pangenome msp_1487)
8 reactions.
The model file names no subsystems; reactions are grouped by the subsystem or pathway that their identifiers have in BiGG, VMH, KEGG or MetaCyc, so a group may be only a fragment of its pathway.

1. (S)-Malate:NADP+ oxidoreductase(oxaloacetate-decarboxylating) (rxn00159), EC 1.1.1.38, 1.1.1.39, 1.1.1.40, 4.1.1.3
   NAD + L-Malate ⇌ NADH + CO2 + Pyruvate  (cytosol)

2. Acetyl-CoA:formate C-acetyltransferase (rxn00157), EC 2.3.1.54
   CoA + Pyruvate → Acetyl-CoA + Formate  (cytosol)

3. (S)-Malate:NADP+ oxidoreductase(oxaloacetate-decarboxylating) (rxn00161), EC 1.1.1.38, 1.1.1.39, 1.1.1.40, 4.1.1.3
   NADP + L-Malate ⇌ NADPH + CO2 + Pyruvate  (cytosol)

4. Oxaloacetate carboxy-lyase (rxn00162), EC 4.1.1.3
   Oxaloacetate + H+ → CO2 + Pyruvate  (cytosol)

5. Acetyl adenylate:CoA ligase (AMP-forming) (rxn00176), EC 6.2.1.1
   CoA + Acetyl adenylate → AMP + Acetyl-CoA  (cytosol)

6. Acetate:CoA ligase (AMP-forming) (rxn00226), EC 6.2.1.1
   PPi + Acetyl adenylate → ATP + Acetate + H+  (cytosol)

7. S-(2-Hydroxyacyl)glutathione hydrolase (rxn01274), EC 3.1.2.6
   H2O + (R)-S-Lactoylglutathione → GSH + H+ + D-Lactate  (cytosol)

8. NTP:pyruvate O2-phosphotransferase (rxn01667), EC 2.7.1.40
   Phosphoenolpyruvate + NDP → Pyruvate + NTP  (cytosol)